MapMan bin: Cell cycle organisation > mitosis and meiosis > chromosome segregation > kinetochore proteins > center kinetochore protein (Mis12)
Species: Trochodendron aralioides
Database: MapMan bin assignment (PLAZA 5.0)
Identifier: 13.3.2.3.3
Parent bin: Cell cycle organisation > mitosis and meiosis > chromosome segregation > kinetochore proteins

Genes assigned to this bin (1):
- TAR629G0047
